UMP biosynthesis via de novo pathway in Shewanella insulae

Class: Pyrimidine metabolism. Proteins placed by automatic annotation (unreviewed entries).

Sub-pathway: (S)-dihydroorotate from bicarbonate
Step 1 of 3: carbamoyl-phosphate synthase (glutamine-hydrolyzing) (EC 6.3.5.5); glutaminase (EC 3.5.1.2). Genes: carA (GNT65_08240, A0A6L7HXB7)
  hydrogencarbonate + L-glutamine + 2 ATP + H2O = carbamoyl phosphate + L-glutamate + 2 ADP + phosphate + 2 H(+) [RHEA:18633]
  L-glutamine + H2O = L-glutamate + NH4(+) [RHEA:15889]
Step 1 of 3: carbamoyl-phosphate synthase (glutamine-hydrolyzing) (EC 6.3.5.5); carbamoyl-phosphate synthase (ammonia) (EC 6.3.4.16). Genes: carB (GNT65_08245, A0A6L7HZZ6)
  hydrogencarbonate + L-glutamine + 2 ATP + H2O = carbamoyl phosphate + L-glutamate + 2 ADP + phosphate + 2 H(+) [RHEA:18633]
  hydrogencarbonate + NH4(+) + 2 ATP = carbamoyl phosphate + 2 ADP + phosphate + 2 H(+) [RHEA:18029]
Step 2 of 3: aspartate carbamoyltransferase (EC 2.1.3.2). Genes: GNT65_04850 (A0A6L7HYA1)
  carbamoyl phosphate + L-aspartate = N-carbamoyl-L-aspartate + phosphate + H(+) [RHEA:20013]
Step 3 of 3: dihydroorotase (EC 3.5.2.3). Genes: pyrC (GNT65_18920, A0A6L7I2G7)
  (S)-dihydroorotate + H2O = N-carbamoyl-L-aspartate + H(+) [RHEA:24296]

Sub-pathway: orotate from (S)-dihydroorotate (quinone route)
Step 1 of 1: dihydroorotate dehydrogenase (quinone) (EC 1.3.5.2). Genes: pyrD (GNT65_00620, A0A6L7HSQ6)
  (S)-dihydroorotate + a quinone = orotate + a quinol [RHEA:30187]

Sub-pathway: UMP from orotate
Step 1 of 2: orotate phosphoribosyltransferase (EC 2.4.2.10). Genes: pyrE (GNT65_19355, A0A6L7I2N0)
  orotidine 5'-phosphate + diphosphate = orotate + 5-phospho-alpha-D-ribose 1-diphosphate [RHEA:10380]
Step 2 of 2: orotidine-5'-phosphate decarboxylase (EC 4.1.1.23). Genes: pyrF (GNT65_01410, A0A6L7HUQ0)
  orotidine 5'-phosphate + H(+) = UMP + CO2 [RHEA:11596]
